# Vancomycin resistance - Nakamurella antarctica
KEGG pathway nak01502
Organism: Nakamurella antarctica (Prokaryotes > Bacteria > Actinomycetota > Nakamurella)
Genes are placed on KEGG's reference pathway by orthology. The organism may not use every step.
Only part of this genome's gene assignments is listed here.
Class: Human Diseases > Drug resistance: antimicrobial

[Genes]
  EH165_05370: phospho-N-acetylmuramoyl-pentapeptide-transferase [K01000; EC 2.7.8.13]
  alr (EH165_11440): alanine racemase [K01775; EC 5.1.1.1]
  EH165_10280: D-alanine--D-alanine ligase [K01921; EC 6.3.2.4]
  EH165_15170: D-alanine--D-alanine ligase [K01921; EC 6.3.2.4]
  murF (EH165_05365): UDP-N-acetylmuramoyl-tripeptide--D-alanyl-D-alanine ligase [K01929; EC 6.3.2.10]
  murG (EH165_05380): undecaprenyldiphospho-muramoylpentapeptide beta-N-acetylglucosaminyltransferase [K02563; EC 2.4.1.227]
  EH165_08235: hypothetical protein [K07260; EC 3.4.17.14]
